MapMan bin: Phytohormone action > ethylene > perception and signal transduction
Species: Marchantia polymorpha
Database: MapMan bin assignment (PLAZA 5.0)
Identifier: 11.5.2
Parent bin: Phytohormone action > ethylene
Child terms with annotated genes: Phytohormone action > ethylene > perception and signal transduction > receptor protein (ETR/ERS) (3); Phytohormone action > ethylene > perception and signal transduction > receptor regulatory factor (RTE/RTH) (1); Phytohormone action > ethylene > perception and signal transduction > receptor regulatory factor (TRP1) (1); Phytohormone action > ethylene > perception and signal transduction > signal modulator (ARGOS) (1); Phytohormone action > ethylene > perception and signal transduction > signal transducer (EIN2) (1); Phytohormone action > ethylene > perception and signal transduction > EIN2-stabilizing factor (MHZ3) (1); Phytohormone action > ethylene > perception and signal transduction > signal transducer (EIN3/EIL) (1); Phytohormone action > ethylene > perception and signal transduction > EIN3-substrate-adaptor of SCF ubiquitin protein ligase complex (EBF) (1)

Phytohormone action > ethylene > perception and signal transduction > receptor protein (ETR/ERS) (3):
Mapoly0001s0284, Mapoly0028s0036, Mapoly0036s0126

Phytohormone action > ethylene > perception and signal transduction > receptor regulatory factor (RTE/RTH) (1):
- Mapoly0209s0001

Phytohormone action > ethylene > perception and signal transduction > receptor regulatory factor (TRP1) (1):
- Mapoly0119s0026

Phytohormone action > ethylene > perception and signal transduction > signal modulator (ARGOS) (1):
- Mapoly0020s0138

Phytohormone action > ethylene > perception and signal transduction > signal transducer (EIN2) (1):
- Mapoly0001s0226

Phytohormone action > ethylene > perception and signal transduction > EIN2-stabilizing factor (MHZ3) (1):
Mapoly0094s0054

Phytohormone action > ethylene > perception and signal transduction > signal transducer (EIN3/EIL) (1):
- Mapoly0088s0024

Phytohormone action > ethylene > perception and signal transduction > EIN3-substrate-adaptor of SCF ubiquitin protein ligase complex (EBF) (1):
Mapoly0013s0206
